# Coenzyme metabolism > prenylquinone biosynthesis > ubiquinone biosynthesis > C-methyltransferase (COQ5)

Organism: Oryza brachyantha
Source: MapMan bin assignment (PLAZA 5.0)

Genes assigned to this bin (1):
- COQ5

Identifier: 7.8.3.3
Parent bin: Coenzyme metabolism > prenylquinone biosynthesis > ubiquinone biosynthesis
